Hydrogen sulfide biosynthesis in Mucisphaera calidilacus

Class: Sulfur metabolism. Proteins placed by automatic annotation (unreviewed entries).

Sub-pathway: sulfite from sulfate
Step 1 of 3: sulfate adenylyltransferase (EC 2.7.7.4); adenylyl-sulfate kinase (EC 2.7.1.25). Genes: cysNC (Pan265_05370, A0A518BUR3)
  sulfate + ATP + H(+) = adenosine 5'-phosphosulfate + diphosphate [RHEA:18133]
  adenosine 5'-phosphosulfate + ATP = 3'-phosphoadenylyl sulfate + ADP + H(+) [RHEA:24152]
Step 2 of 3: adenylyl-sulfate kinase (EC 2.7.1.25). Genes: cysC (Pan265_05340, A0A518BUP1)
  adenosine 5'-phosphosulfate + ATP = 3'-phosphoadenylyl sulfate + ADP + H(+) [RHEA:24152]
Step 3 of 3: phosphoadenylyl-sulfate reductase (thioredoxin) (EC 1.8.4.8). Genes: cysH (Pan265_20220, A0A518BYV7)
  [thioredoxin]-disulfide + sulfite + adenosine 3',5'-bisphosphate + 2 H(+) = [thioredoxin]-dithiol + 3'-phosphoadenylyl sulfate [RHEA:11724]
